# Phenylalanine, tyrosine and tryptophan biosynthesis - Serratia proteamaculans
KEGG pathway spe00400
Organism: Serratia proteamaculans (Prokaryotes > Bacteria > Enterobacteria > Serratia)
The steps and any description are KEGG's general ones. This genome's genes are matched to them by orthology.
Class: Metabolism > Amino acid metabolism

## Shikimate pathway, phosphoenolpyruvate + erythrose-4P => chorismate (module M00022, complete in this genome)
1) Phosphoenolpyruvate + D-Erythrose 4-phosphate => 2-Dehydro-3-deoxy-D-arabino-heptonate 7-phosphate. Phosphoenolpyruvate + D-Erythrose 4-phosphate + H2O <=> 2-Dehydro-3-deoxy-D-arabino-heptonate 7-phosphate + Orthophosphate (R01826, EC 2.5.1.54). Catalysed by 3-deoxy-7-phosphoheptulonate synthase: Spro_0879, Spro_1287, Spro_2172.
2) 2-Dehydro-3-deoxy-D-arabino-heptonate 7-phosphate => 3-Dehydroquinate. 2-Dehydro-3-deoxy-D-arabino-heptonate 7-phosphate <=> 3-Dehydroquinate + Orthophosphate (R03083, EC 4.2.3.4). Catalysed by 3-dehydroquinate synthase: Spro_4604.
3) 3-Dehydroquinate <=> 3-Dehydroshikimate. 3-Dehydroquinate <=> 3-Dehydroshikimate + H2O (R03084, EC 4.2.1.10). Catalysed by 3-dehydroquinate dehydratase II: Spro_2094, Spro_4416.
4) 3-Dehydroshikimate <=> Shikimate. Shikimate + NADP+ <=> 3-Dehydroshikimate + NADPH + H+ (R02413, EC 1.1.1.25). Catalysed by shikimate dehydrogenase: Spro_4506.
5) Shikimate => Shikimate 3-phosphate. ATP + Shikimate <=> ADP + Shikimate 3-phosphate (R02412, EC 2.7.1.71). Catalysed by shikimate kinase: Spro_1018, Spro_4605.
6) Shikimate 3-phosphate <=> 5-O-(1-Carboxyvinyl)-3-phosphoshikimate. Phosphoenolpyruvate + Shikimate 3-phosphate <=> Orthophosphate + 5-O-(1-Carboxyvinyl)-3-phosphoshikimate (R03460, EC 2.5.1.19). Catalysed by 3-phosphoshikimate 1-carboxyvinyltransferase: Spro_1707.
7) 5-O-(1-Carboxyvinyl)-3-phosphoshikimate => Chorismate. 5-O-(1-Carboxyvinyl)-3-phosphoshikimate <=> Chorismate + Orthophosphate (R01714, EC 4.2.3.5). Catalysed by chorismate synthase: Spro_3374.

## Tryptophan biosynthesis, chorismate => tryptophan (module M00023, complete in this genome)
1) Chorismate => Anthranilate. Chorismate + Ammonia <=> Anthranilate + Pyruvate + H2O (R00985, EC 4.1.3.27). Catalysed by anthranilate synthase component I: Spro_2667; anthranilate synthase component II: Spro_2668. Alternatively: Chorismate + L-Glutamine <=> Anthranilate + Pyruvate + L-Glutamate (R00986, EC 4.1.3.27). Catalysed by anthranilate synthase component I: Spro_2667; anthranilate synthase component II: Spro_2668.
2) Anthranilate <=> N-(5-Phospho-D-ribosyl)anthranilate. N-(5-Phospho-D-ribosyl)anthranilate + Diphosphate <=> Anthranilate + 5-Phospho-alpha-D-ribose 1-diphosphate (R01073, EC 2.4.2.18). Catalysed by anthranilate phosphoribosyltransferase: Spro_2669.
3) N-(5-Phospho-D-ribosyl)anthranilate <=> 1-(2-Carboxyphenylamino)-1-deoxy-D-ribulose 5-phosphate (R03509, EC 5.3.1.24). Catalysed by indole-3-glycerol phosphate synthase / phosphoribosylanthranilate isomerase: Spro_2670.
4) 1-(2-Carboxyphenylamino)-1-deoxy-D-ribulose 5-phosphate <=> Indoleglycerol phosphate. 1-(2-Carboxyphenylamino)-1-deoxy-D-ribulose 5-phosphate <=> Indoleglycerol phosphate + CO2 + H2O (R03508, EC 4.1.1.48). Catalysed by indole-3-glycerol phosphate synthase / phosphoribosylanthranilate isomerase: Spro_2670.
5) Indoleglycerol phosphate <=> L-Tryptophan. L-Serine + Indoleglycerol phosphate <=> L-Tryptophan + D-Glyceraldehyde 3-phosphate + H2O (R02722, EC 4.2.1.20). Catalysed by tryptophan synthase alpha chain: Spro_2672; tryptophan synthase beta chain: Spro_2671.

## Phenylalanine biosynthesis, chorismate => phenylpyruvate => phenylalanine (module M00024, complete in this genome)
1) Chorismate <=> Prephenate (R01715, EC 5.4.99.5). Catalysed by chorismate mutase: Spro_2074; chorismate mutase / prephenate dehydratase: Spro_0881; chorismate mutase / prephenate dehydrogenase: Spro_0880.
2) Prephenate => Phenylpyruvate. Prephenate <=> Phenylpyruvate + H2O + CO2 (R01373, EC 4.2.1.51, 4.2.1.91). Catalysed by cyclohexadienyl dehydratase: Spro_4447; chorismate mutase / prephenate dehydratase: Spro_0881.
3) Phenylpyruvate <=> L-Phenylalanine. L-Phenylalanine + 2-Oxoglutarate <=> Phenylpyruvate + L-Glutamate (R00694, EC 2.6.1.1, 2.6.1.57, 2.6.1.9). Catalysed by aspartate aminotransferase: Spro_4067; aspartate aminotransferase: Spro_1729; histidinol-phosphate aminotransferase: Spro_1614; aromatic-amino-acid transaminase: Spro_3088, Spro_4445.

## Tyrosine biosynthesis, chorismate => HPP => tyrosine (module M00025, complete in this genome)
1) Chorismate <=> Prephenate. Reaction R01715 (Spro_2074, Spro_0881, Spro_0880), as in step 1 of module M00024.
2) Prephenate <=> 3-(4-Hydroxyphenyl)pyruvate. Prephenate + NAD+ <=> 3-(4-Hydroxyphenyl)pyruvate + CO2 + NADH + H+ (R01728, EC 1.3.1.12). Catalysed by chorismate mutase / prephenate dehydrogenase: Spro_0880.
3) 3-(4-Hydroxyphenyl)pyruvate <=> L-Tyrosine. L-Tyrosine + 2-Oxoglutarate <=> 3-(4-Hydroxyphenyl)pyruvate + L-Glutamate (R00734, EC 2.6.1.1, 2.6.1.57, 2.6.1.9). Catalysed by aspartate aminotransferase: Spro_4067; aspartate aminotransferase: Spro_1729; histidinol-phosphate aminotransferase: Spro_1614; aromatic-amino-acid transaminase: Spro_3088, Spro_4445.

## Further reactions
  Prephenate => L-Arogenate. Oxaloacetate + L-Arogenate <=> L-Aspartate + Prephenate (R01731, EC 2.6.1.57). Catalysed by aromatic-amino-acid transaminase: Spro_3088, Spro_4445.
  L-Arogenate => L-Phenylalanine. L-Arogenate <=> L-Phenylalanine + H2O + CO2 (R00691, EC 4.2.1.51, 4.2.1.91). Catalysed by cyclohexadienyl dehydratase: Spro_4447; chorismate mutase / prephenate dehydratase: Spro_0881.
  Shikimate <=> 3-Dehydroshikimate. Shikimate + PQQ <=> 3-Dehydroshikimate + PQQH2 (R02415, EC 1.1.5.8). Catalysed by quinate dehydrogenase (quinone): Spro_2415.
  Indoleglycerol phosphate <=> Indole. Indoleglycerol phosphate <=> Indole + D-Glyceraldehyde 3-phosphate (R02340, EC 4.2.1.20). Catalysed by tryptophan synthase alpha chain: Spro_2672; tryptophan synthase beta chain: Spro_2671.
  Indole => L-Tryptophan. L-Serine + Indole <=> L-Tryptophan + H2O (R00674, EC 4.2.1.20). Catalysed by tryptophan synthase alpha chain: Spro_2672; tryptophan synthase beta chain: Spro_2671.
  Quinate <=> 3-Dehydroquinate. Quinate + PQQ <=> PQQH2 + 3-Dehydroquinate (R01873, EC 1.1.5.8). Catalysed by quinate dehydrogenase (quinone): Spro_2415.

## Compounds on the reference map, across all species
Phosphoenolpyruvate; L-Tryptophan; L-Phenylalanine; L-Tyrosine; Anthranilate; 5-Phospho-alpha-D-ribose 1-diphosphate; Phenylpyruvate; 3,4-Dihydroxybenzoate; Chorismate; Prephenate; D-Erythrose 4-phosphate; Quinate; D-Fructose 1,6-bisphosphate; L-Aspartate 4-semialdehyde; Indole; Shikimate; 3-Hydroxybenzoate; L-Arogenate; 3-Dehydroquinate; D-Fructose 1-phosphate; 3-(4-Hydroxyphenyl)pyruvate; 5-O-(1-Carboxyvinyl)-3-phosphoshikimate; 1-(2-Carboxyphenylamino)-1-deoxy-D-ribulose 5-phosphate; 3-Dehydroshikimate; Shikimate 3-phosphate; Indoleglycerol phosphate; N-(5-Phospho-D-ribosyl)anthranilate; 2-Dehydro-3-deoxy-D-arabino-heptonate 7-phosphate; 6-Deoxy-5-ketofructose 1-phosphate; 2-Amino-3,7-dideoxy-D-threo-hept-6-ulosonic acid; L-Homophenylalanine; 2-Oxo-4-phenylbutyric acid; 2-Benzylmalic acid; 3-Benzylmalic acid; (4R,5R)-4,5-Dihydroxycyclohexa-1(6),2-diene-1-carboxylate

## Modules complete in this genome
  Shikimate pathway, phosphoenolpyruvate + erythrose-4P => chorismate (M00022)
  Tryptophan biosynthesis, chorismate => tryptophan (M00023)
  Phenylalanine biosynthesis, chorismate => phenylpyruvate => phenylalanine (M00024)
  Tyrosine biosynthesis, chorismate => HPP => tyrosine (M00025)

## Related pathways
  Glycolysis / Gluconeogenesis; Pentose phosphate pathway; Ubiquinone and other terpenoid-quinone biosynthesis; Tyrosine metabolism; Phenylalanine metabolism; Benzoate degradation; Tryptophan metabolism; Carbon fixation by Calvin cycle; Folate biosynthesis; Biosynthesis of siderophore group nonribosomal peptides
